One subsystem of AGORA2 Eikenella corrodens ATCC 23834, a genome-scale metabolic model of Eikenella corrodens ATCC 23834, version 2.01: 13 reactions and 13 genes.

1. 3,4-Dihydroxy-2-butanone-4-phosphate synthase, EC 4.1.99.12
   D-ribulose 5-phosphate(2-) -> 3,4-dihydroxy-2-butanone 4-phosphate + Formate + H+  (cytosol)
   Genes: 546274.4.341_6.peg
   MetaNetX MNXR26412

2. riboflavin synthase, EC 2.5.1.9
   4-(1-D-Ribitylamino)-5-aminouracil + 3,4-dihydroxy-2-butanone 4-phosphate -> 6,7-Dimethyl-8-(1-D-ribityl)lumazine + 2 H2O + phosphate  (cytosol)
   Genes: 546274.4.126_8.peg
   MetaNetX MNXR82301

3. riboflavin synthase, EC 2.5.1.9
   2 6,7-Dimethyl-8-(1-D-ribityl)lumazine -> 4-(1-D-Ribitylamino)-5-aminouracil + Riboflavin  (cytosol)
   Genes: 546274.4.1927_10.peg
   MetaNetX MNXR84099

4. Riboflavin Kinase, EC 2.7.1.26
   ATP + Riboflavin -> ADP + FMN + H+  (cytosol)
   Genes: 546274.4.1355_19_17.peg
   KEGG R00549; MetaNetX MNXR103429

5. FMN Adenylyltransferase, EC 2.7.7.2
   ATP + FMN + H+ -> FAD + Diphosphate  (cytosol)
   Genes: 546274.4.1355_19_17.peg
   Rhea 17240; KEGG R00161; MetaNetX MNXR95501

6. Ferroxidase, EC 1.16.3.1
   4 Fe2+ + 4 H+ + O2 -> 4 Fe3+ + 2 H2O  (cytosol)
   Genes: g.2194.peg.1244
   MetaNetX MNXR2250

7. GTP cyclohydrolase II, EC 3.5.4.25
   GTP + 3 H2O -> 2,5-Diamino-6-hydroxy-4-(5-phosphoribosylamino)-pyrimidine + Formate + 2 H+ + Diphosphate  (cytosol)
   Genes: 546274.4."341_6.peg or 546274.4.863".peg
   MetaNetX MNXR2835

8. diaminohydroxyphosphoribosylaminopyrimidine deaminase, EC 3.5.4.26
   2,5-Diamino-6-hydroxy-4-(5-phosphoribosylamino)-pyrimidine + H2O + H+ -> 5-Amino-6-(5-phosphoribosylamino)uracil + Ammonium  (cytosol)
   Genes: g.2194.peg.2161 and g.2194.peg.2161
   MetaNetX MNXR82287

9. 5-amino-6-(5-phosphoribosylamino)uracil reductase, EC 1.1.1.193
   5-Amino-6-(5-phosphoribosylamino)uracil + H+ + NADPH -> 5-Amino-6-(5-phosphoribitylamino)uracil + NADP+  (cytosol)
   Genes: 546274.4.846_2_5.peg
   MetaNetX MNXR745

10. pyrimidine phosphatase, EC 3.1.3.-
   5-Amino-6-(5-phosphoribitylamino)uracil + H2O -> 4-(1-D-Ribitylamino)-5-aminouracil + phosphate  (cytosol)
   MetaNetX MNXR4352

11. GTP cyclohydrolase II (25drapp), EC 3.5.4.25
   GTP + 3 H2O -> 2,5-Diamino-6-(ribosylamino)-4-(3H)-pyrimidinone 5-phosphate + Formate + 2 H+ + Diphosphate  (cytosol)
   Genes: 546274.4.peg.341 or 546274.4.peg.863

12. diaminohydroxyphosphoribosylaminopryrimidine deaminase (25drapp), EC 3.5.4.26
   2,5-Diamino-6-(ribosylamino)-4-(3H)-pyrimidinone 5-phosphate + H2O + H+ -> 5-Amino-6-(5-phosphoribosylamino)uracil + Ammonium  (cytosol)
   Genes: 546274.4.846_2_5.peg

13. GTP diphosphokinase, EC 2.7.6.5
   ATP + GTP -> AMP + Guanosine 3-diphosphate 5-triphosphate + H+  (cytosol)
   Genes: g.2194.peg.1858 or g.2194.peg.1678
   MetaNetX MNXR69192

Subsystem: Vitamin B2 metabolism